EIF5A hypusination in candidate division MSBL1 archaeon SCGC-AAA261C02

Class: Protein modification. Proteins placed by automatic annotation (unreviewed entries).

Member: deoxyhypusine synthase (EC 2.5.1.46). Genes: dys (AKJ42_01110, A0A133V1K7)
  [eIF5A protein]-L-lysine + spermidine = [eIF5A protein]-deoxyhypusine + propane-1,3-diamine [RHEA:33299]
